Organism: Candidatus Accumulibacter phosphatis. Proteins placed by automatic annotation (unreviewed entries).

Sub-pathway: XMP from IMP
Step 1 of 1: IMP dehydrogenase (EC 1.1.1.205). Genes: guaB (ACCUM_0993, A0A5S4ETC2)
  IMP + NAD(+) + H2O = XMP + NADH + H(+) [RHEA:11708]

Pathway: XMP biosynthesis via de novo pathway (purine metabolism) in Candidatus Accumulibacter phosphatis.
